# Dntt
Organism: Mus musculus (translated from human by orthology)
Identifier: P09838
Protein name: DNA nucleotidylexotransferase

Regulation collected from pathway and interaction resources:
Dnttip1 (Deoxynucleotidyltransferase terminal-interacting protein 1) activates Dntt [HPRD, Lit-BM-17, Wang; PMID 11473582]
Signalling regulators without a cited paper, each inhibits Dntt: Max, Myc [Wang]
Ikzf1 induces transcription of Dntt [ExTRI, NTNU.Curated; PMID 11459831, 18223295, 1922043, 7935426, 8887642]
Ets1 (Protein C-ets-1) induces transcription of Dntt [ExTRI, NTNU.Curated, PAZAR, RegNetwork, TRED, DoRothEA confidence A; PMID 8887642]
Binding partners, no direction known: Abtb2 [HPRD, Lit-BM-17; PMID 18429817]; Dnttip2 [HPRD, Lit-BM-17; PMID 12786946]; Xrcc6 [HPRD, SPIKE; PMID 10570175, 16189514]